Threonine and Lysine Metabolism in Azospirillum humicireducens SgZ 5
Subsystem of EMBL GEMs Azospirillum humicireducens SgZ 5, a genome-scale metabolic model of Azospirillum humicireducens SgZ 5. It holds 11 reactions and 15 genes.
The model file names no subsystems; reactions are grouped by the subsystem or pathway that their identifiers have in BiGG, VMH, KEGG or MetaCyc, so a group may be only a fragment of its pathway.

- L-Aspartate + ATP <=> 4-Phospho-L-aspartate + ADP in the cytosol. Aspartate kinase (EC 2.7.2.4), encoded by WP_063635517.1.
- L-Aspartate 4-semialdehyde + Nicotinamide adenine dinucleotide phosphate + Phosphate <=> 4-Phospho-L-aspartate + H+ + Nicotinamide adenine dinucleotide phosphate - reduced in the cytosol. Aspartate-semialdehyde dehydrogenase (EC 1.2.1.11), encoded by WP_063634380.1 or WP_063635234.1.
- L-Allo-threonine + Nicotinamide adenine dinucleotide phosphate <=> L-2-Amino-3-oxobutanoate + H+ + Nicotinamide adenine dinucleotide phosphate - reduced in the cytosol. L-allo-threonine dehydrogenase (EC 1.1.1.381), no gene assigned.
- L-Homoserine + Nicotinamide adenine dinucleotide phosphate <=> L-Aspartate 4-semialdehyde + H+ + Nicotinamide adenine dinucleotide phosphate - reduced in the cytosol. Homoserine dehydrogenase (NADPH) (EC 1.1.1.3), encoded by WP_063634689.1.
- L-Aspartate 4-semialdehyde + Pyruvate => 2,3-Dihydrodipicolinate + H+ + 2 H2O in the cytosol. Dihydrodipicolinate synthase, encoded by WP_063634357.1 or WP_063635972.1.
- ATP + L-Homoserine => ADP + H+ + O-Phospho-L-homoserine in the cytosol. Homoserine kinase (EC 2.7.1.39), encoded by WP_063634484.1.
- H2O + O-Phospho-L-homoserine => Phosphate + L-Threonine in the cytosol. Threonine synthase (EC 4.2.3.1), encoded by WP_063634094.1.
- H2O + N-Succinyl-LL-2,6-diaminoheptanedioate => LL-2,6-Diaminoheptanedioate + Succinate in the cytosol. Succinyl-diaminopimelate desuccinylase (EC 3.5.1.18), encoded by WP_063633812.1 or WP_063635904.1.
- LL-2,6-Diaminoheptanedioate <=> Meso-2,6-Diaminoheptanedioate in the cytosol. Diaminopimelate epimerase (EC 5.1.1.7), encoded by WP_063634041.1.
- 2-Oxoglutarate + N-Succinyl-LL-2,6-diaminoheptanedioate <=> L-Glutamate + N-Succinyl-2-L-amino-6-oxoheptanedioate in the cytosol. Succinyldiaminopimelate transaminase (EC 2.6.1.17), encoded by WP_063635866.1 or WP_063636187.1 or WP_082860843.1.
- H2O + Succinyl-CoA + 2,3,4,5-Tetrahydrodipicolinate => Coenzyme A + N-Succinyl-2-L-amino-6-oxoheptanedioate in the cytosol. Tetrahydrodipicolinate succinylase (EC 2.3.1.117), encoded by WP_063633814.1.